Organism: Spirodela polyrhiza
Source: MapMan bin assignment (PLAZA 5.0)

Genes assigned to this bin (1):
- Spipo22G0000300

MapMan bin: Lipid metabolism > lipid degradation > fatty acid degradation > peroxisomal long-chain acyl-CoA synthetase (LACS6/7)
Identifier: 5.7.3.1
Parent bin: Lipid metabolism > lipid degradation > fatty acid degradation
